One subsystem of Lactobacillus aviarius subsp. araffinosus DSM 20653 (Tjmoutinho/Lactobacillus), a genome-scale metabolic model of Ligilactobacillus araffinosus DSM 20653: 4 reactions and 3 genes.
The model file names no subsystems; reactions are grouped by the subsystem or pathway that their identifiers have in BiGG, VMH, KEGG or MetaCyc, so a group may be only a fragment of its pathway.

1. Methylthioadenosine methylthioribohydrolase, EC 3.2.2.16, 3.2.2.9
   H2O + 5-Methylthioadenosine <-> Adenine + 5-Methylthio-D-ribose  (cytosol)
   Genes: 1423820_._4_._peg_._1038 and 1423820_._4_._peg_._1038

2. S-Adenosyl-L-homocysteine homocysteinylribohydrolase, EC 3.2.2.9
   H2O + S-Adenosyl-homocysteine <-> Adenine + S-Ribosylhomocysteine  (cytosol)
   Genes: 1423820_._4_._peg_._1038 and 1423820_._4_._peg_._1038

3. ATP:L-methionine S-adenosyltransferase, EC 2.5.1.6
   H2O + ATP + L-Methionine -> Phosphate + PPi + S-Adenosyl-L-methionine + H+  (cytosol)
   Genes: 1423820_._4_._peg_._1304

4. 3-Mercaptolactate:NAD+ oxidoreductase, EC 1.1.1.27
   NAD + 3-Mercaptolactate <-> NADH + H+ + Mercaptopyruvate  (cytosol)
   Genes: 1423820_._4_._peg_._438

Subsystem: Cysteine and methionine metabolism